Organism: Corynebacterium jeikeium K411. Proteins placed by automatic annotation (unreviewed entries).

Sub-pathway: L-seryl-tRNA(Sec) from L-serine and tRNA(Sec)
Step 1 of 1: serine--tRNA ligase (EC 6.1.1.11). Genes: serS (jk0123, Q4JY32)
  tRNA(Sec) + L-serine + ATP = L-seryl-tRNA(Sec) + AMP + diphosphate + H(+) [RHEA:42580]
  tRNA(Ser) + L-serine + ATP = L-seryl-tRNA(Ser) + AMP + diphosphate + H(+) [RHEA:12292]

Pathway: selenocysteinyl-tRNA(Sec) biosynthesis (aminoacyl-trna biosynthesis) in Corynebacterium jeikeium K411.
